L-alanine degradation via transaminase pathway in Drosophila persimilis

Class: Amino-acid degradation. Proteins placed by automatic annotation (unreviewed entries).

Sub-pathway: pyruvate from L-alanine
Step 1 of 1: alanine transaminase (EC 2.6.1.2). Genes: Dper\GL18066 (Dper_GL18066, B4HAK2)
  L-alanine + 2-oxoglutarate = pyruvate + L-glutamate [RHEA:19453]
